Organism: Castor canadensis. Proteins placed by automatic annotation (unreviewed entries).

Sub-pathway: N-acetyl-alpha-D-glucosamine 1-phosphate from alpha-D-glucosamine 6-phosphate (route I)
Step 1 of 2: glucosamine-phosphate N-acetyltransferase (EC 2.3.1.4). Genes: Gnpnat1 (A0A250YBH7)
  D-glucosamine 6-phosphate + acetyl-CoA = N-acetyl-D-glucosamine 6-phosphate + CoA + H(+) [RHEA:10292]

Sub-pathway: alpha-D-glucosamine 6-phosphate from D-fructose 6-phosphate
Step 1 of 1: glucosamine-6-phosphate deaminase (EC 3.5.99.6). Genes: Gnpda1 (A0A8B7VPX9)
  alpha-D-glucosamine 6-phosphate + H2O = beta-D-fructose 6-phosphate + NH4(+) [RHEA:12172]
Step 1 of 1: glutamine--fructose-6-phosphate transaminase (isomerizing) (EC 2.6.1.16). Genes: Gfpt2 (A0A250Y4A1)
  D-fructose 6-phosphate + L-glutamine = D-glucosamine 6-phosphate + L-glutamate [RHEA:13237]

Pathway: UDP-N-acetyl-alpha-D-glucosamine biosynthesis (nucleotide-sugar biosynthesis) in Castor canadensis.
